Organism: Orbilia oligospora ATCC 24927. Proteins placed by automatic annotation (unreviewed entries).

Member: glycogen(starch) synthase (EC 2.4.1.11). Genes: AOL_s00007g435 (G1X2C6)
  [(1->4)-alpha-D-glucosyl](n) + UDP-alpha-D-glucose = [(1->4)-alpha-D-glucosyl](n+1) + UDP + H(+) [RHEA:18549]
Other members. Genes: AOL_s00054g353 (G1X659), AOL_s00080g428 (G1XF43)

Pathway: glycogen biosynthesis (glycan biosynthesis) in Orbilia oligospora ATCC 24927.
